Araha.1020s0004 targets
Arabidopsis halleri, PlantRegMap

Method: promoter scan with the factor's binding motif, no further support

Genes with the motif in their promoter (537):
Araha.0890s0008, Araha.10452s0001, Araha.3450s0006, Araha.27966s0001, Araha.3950s0005, Araha.21076s0004, Araha.6556s0008, Araha.17959s0001, Araha.9315s0002, Araha.2511s0004, Araha.1643s0002, Araha.22304s0002, Araha.22349s0004, Araha.2490s0010, Araha.22084s0001, Araha.12732s0029, Araha.58054s0001, Araha.53528s0001, Araha.3199s0016, Araha.6970s0017, Araha.11756s0328, Araha.13158s0002, Araha.54171s0001, Araha.14524s0002, Araha.3842s0002,
Araha.14034s0014, Araha.1089s0004, Araha.12231s0007, Araha.31413s0001, Araha.36719s0001, Araha.48303s0002, Araha.18670s0002, Araha.9032s0001, Araha.10643s0022, Araha.1323s0018, Araha.6817s0010, Araha.12182s0001, Araha.2214s0023, Araha.0550s0015, Araha.7254s0007, Araha.0323s0009, Araha.8413s0005, Araha.11379s0002, Araha.11756s0172, Araha.3659s0002, Araha.9031s0005, Araha.4531s0028, Araha.4056s0010, Araha.17510s0005, Araha.3093s0012,
Araha.10522s0003, Araha.3495s0022, Araha.0253s0003, Araha.5423s0001, Araha.1871s0010, Araha.6551s0005, Araha.42864s0002, Araha.18939s0002, Araha.2124s0012, Araha.4867s0001, Araha.26165s0003, Araha.24682s0002, Araha.16313s0005, Araha.5101s0002, Araha.40425s0004, Araha.6366s0006, Araha.28316s0002, Araha.11756s0076, Araha.70247s0002, Araha.11756s0158, Araha.11756s0143, Araha.14402s0002, Araha.23081s0002, Araha.12632s0024, Araha.23444s0001,
Araha.0368s0013, Araha.18479s0017, Araha.63568s0001, Araha.2370s0001, Araha.5588s0006, Araha.45542s0001, Araha.11024s0005, Araha.1212s0009, Araha.5797s0001, Araha.11756s0055, Araha.37983s0004, Araha.20620s0001, Araha.72336s0001, Araha.15383s0006, Araha.12643s0001, Araha.42136s0001, Araha.8974s0005, Araha.27810s0007, Araha.5903s0002, Araha.50576s0002, Araha.51012s0001, Araha.3212s0003, Araha.2662s0002, Araha.8674s0010, Araha.3105s0019,
Araha.7621s0001, Araha.4968s0010, Araha.19888s0001, Araha.36085s0001, Araha.17834s0002, Araha.55501s0001, Araha.15953s0002, Araha.11756s0181, Araha.3152s0008, Araha.18775s0001, Araha.8175s0021, Araha.11756s0302, Araha.1510s0003, Araha.9059s0007, Araha.3403s0036, Araha.13266s0008, Araha.1578s0029, Araha.2584s0005, Araha.4737s0002, Araha.1415s0001, Araha.23567s0006, Araha.2389s0023, Araha.11451s0007, Araha.11756s0403, Araha.58172s0001,
Araha.10766s0007, Araha.3696s0005, Araha.2479s0001, Araha.2561s0011, Araha.11756s0142, Araha.27145s0001, Araha.0620s0009, Araha.2822s0006, Araha.4249s0011, Araha.7283s0004, Araha.11756s0408, Araha.7805s0006, Araha.15313s0001, Araha.14758s0009, Araha.1807s0006, Araha.11756s0279, Araha.2296s0024, Araha.8341s0001, Araha.36352s0001, Araha.12146s0002, Araha.58172s0002, Araha.18316s0001, Araha.32656s0001, Araha.12168s0003, Araha.5618s0006,
Araha.32703s0011, Araha.3685s0001, Araha.2866s0017, Araha.15942s0002, Araha.3403s0030, Araha.25089s0003, Araha.12632s0003, Araha.55110s0001, Araha.23798s0001, Araha.16028s0001, Araha.32749s0001, Araha.2177s0017, Araha.29413s0007, Araha.8148s0005, Araha.8703s0005, Araha.25214s0001, Araha.6991s0001, Araha.55161s0001, Araha.20910s0003, Araha.9110s0001, Araha.47992s0002, Araha.3179s0006, Araha.11756s0123, Araha.23701s0004, Araha.0858s0006,
Araha.3362s0009, Araha.22043s0002, Araha.11756s0334, Araha.1084s0048, Araha.13465s0004, Araha.7500s0002, Araha.17406s0007, Araha.66448s0004, Araha.11756s0054, Araha.12798s0012, Araha.0709s0005, Araha.61722s0001, Araha.2888s0003, Araha.2341s0001, Araha.5150s0018, Araha.1084s0029, Araha.15521s0003, Araha.2722s0007, Araha.20073s0007, Araha.11756s0440, Araha.1871s0004, Araha.5597s0004, Araha.12544s0002, Araha.21611s0002, Araha.28833s0007,
Araha.30013s0002, Araha.25334s0003, Araha.9369s0007, Araha.14080s0001, Araha.12798s0011, Araha.8220s0002, Araha.11756s0384, Araha.47651s0003, Araha.13651s0002, Araha.5196s0002, Araha.3358s0005, Araha.11756s0018, Araha.11756s0059, Araha.11840s0008, Araha.19643s0001, Araha.9536s0011, Araha.41534s0001, Araha.32332s0006, Araha.9394s0003, Araha.40978s0001, Araha.11756s0441, Araha.25117s0001, Araha.13644s0001, Araha.10766s0006, Araha.10355s0001,
Araha.9960s0002, Araha.7561s0001, Araha.19984s0007, Araha.2363s0007, Araha.2893s0002, Araha.8443s0001, Araha.2769s0008, Araha.10868s0002, Araha.10499s0004, Araha.2490s0011, Araha.27810s0004, Araha.20653s0005, Araha.6503s0002, Araha.1898s0004, Araha.19794s0003, Araha.12168s0002, Araha.3205s0007, Araha.8600s0007, Araha.18685s0003, Araha.12231s0008, Araha.21478s0009, Araha.22999s0005, Araha.1448s0015, Araha.20405s0004, Araha.26259s0002,
Araha.18617s0003, Araha.11756s0134, Araha.2490s0006, Araha.32379s0002, Araha.12964s0004, Araha.10766s0005, Araha.8074s0002, Araha.4196s0001, Araha.2459s0008, Araha.39277s0002, Araha.57727s0001, Araha.7612s0005, Araha.3147s0014, Araha.0447s0003, Araha.32030s0002, Araha.2722s0008, Araha.5101s0003, Araha.11660s0008, Araha.5826s0001, Araha.4425s0011, Araha.6424s0017, Araha.5635s0016, Araha.4582s0001, Araha.1403s0001, Araha.6257s0008,
Araha.29402s0003, Araha.4706s0039, Araha.35975s0006, Araha.0395s0002, Araha.33049s0004, Araha.7575s0007, Araha.1657s0009, Araha.21908s0002, Araha.9462s0010, Araha.7451s0003, Araha.32691s0001, Araha.2009s0002, Araha.52435s0001, Araha.14540s0007, Araha.17972s0001, Araha.23444s0003, Araha.0783s0003, Araha.6840s0002, Araha.7961s0007, Araha.2167s0007, Araha.1657s0010, Araha.11756s0242, Araha.0937s0003, Araha.38864s0001, Araha.21283s0004,
Araha.11756s0092, Araha.25656s0001, Araha.3868s0012, Araha.12478s0003, Araha.16488s0005, Araha.0550s0014, Araha.6236s0006, Araha.4629s0003, Araha.11100s0003, Araha.3209s0001, Araha.5647s0004, Araha.4203s0002, Araha.12776s0002, Araha.12732s0002, Araha.2985s0003, Araha.21506s0002, Araha.3362s0014, Araha.1323s0011, Araha.5855s0004, Araha.16049s0002, Araha.14682s0003, Araha.0620s0002, Araha.6022s0006, Araha.3495s0007, Araha.3916s0006,
Araha.0363s0012, Araha.11756s0222, Araha.2363s0008, Araha.1657s0011, Araha.2561s0004, Araha.6396s0014, Araha.17461s0010, Araha.7517s0007, Araha.0838s0005, Araha.11097s0005, Araha.22206s0002, Araha.2280s0005, Araha.0351s0004, Araha.6747s0004, Araha.11242s0014, Araha.14840s0005, Araha.25219s0006, Araha.13428s0001, Araha.48500s0005, Araha.16261s0008, Araha.23752s0006, Araha.8800s0003, Araha.19218s0005, Araha.6052s0001, Araha.0529s0008,
Araha.11756s0010, Araha.38915s0004, Araha.8378s0002, Araha.5635s0013, Araha.3212s0002, Araha.13820s0001, Araha.35568s0001, Araha.11756s0433, Araha.11756s0255, Araha.10586s0005, Araha.27033s0002, Araha.24247s0001, Araha.3093s0011, Araha.8367s0003, Araha.11756s0432, Araha.19794s0002, Araha.1084s0028, Araha.0858s0008, Araha.48336s0004, Araha.12053s0004, Araha.16804s0009, Araha.6353s0001, Araha.2177s0006, Araha.15448s0002, Araha.11539s0001,
Araha.10766s0004, Araha.0138s0005, Araha.4080s0003, Araha.7212s0004, Araha.30177s0003, Araha.44397s0002, Araha.11396s0004, Araha.11756s0385, Araha.2752s0001, Araha.26225s0005, Araha.9848s0002, Araha.1261s0003, Araha.2597s0029, Araha.37919s0001, Araha.3916s0007, Araha.4599s0001, Araha.14772s0001, Araha.14524s0006, Araha.11630s0019, Araha.22287s0005, Araha.51292s0002, Araha.27238s0002, Araha.10643s0021, Araha.2759s0002, Araha.4954s0005,
Araha.3205s0031, Araha.13660s0007, Araha.11756s0296, Araha.8526s0003, Araha.25099s0001, Araha.62388s0001, Araha.13532s0008, Araha.45182s0003, Araha.7508s0001, Araha.11756s0035, Araha.12428s0007, Araha.0281s0003, Araha.1373s0007, Araha.6382s0001, Araha.13019s0004, Araha.57288s0002, Araha.4737s0003, Araha.2637s0013, Araha.9089s0004, Araha.4629s0004, Araha.54322s0001, Araha.1602s0002, Araha.1807s0005, Araha.21255s0001, Araha.1505s0002,
Araha.0386s0005, Araha.1147s0001, Araha.1408s0001, Araha.42090s0002, Araha.1865s0004, Araha.3179s0009, Araha.0993s0001, Araha.0620s0010, Araha.12146s0003, Araha.2310s0002, Araha.2389s0024, Araha.27473s0003, Araha.11756s0217, Araha.12776s0001, Araha.21824s0001, Araha.22999s0006, Araha.9182s0006, Araha.61158s0001, Araha.27592s0001, Araha.6257s0007, Araha.10973s0006, Araha.7254s0012, Araha.11756s0420, Araha.5575s0001, Araha.24127s0005,
Araha.11756s0036, Araha.5785s0004, Araha.12544s0007, Araha.0773s0006, Araha.10191s0002, Araha.2370s0002, Araha.6970s0004, Araha.45668s0001, Araha.11756s0079, Araha.2471s0012, Araha.11097s0007, Araha.13178s0012, Araha.2099s0003, Araha.13883s0002, Araha.11756s0394, Araha.25299s0010, Araha.0740s0001, Araha.27834s0002, Araha.6729s0004, Araha.18828s0001, Araha.2214s0008, Araha.0850s0006, Araha.35708s0001, Araha.14524s0001, Araha.13537s0001,
Araha.3806s0013, Araha.3802s0001, Araha.1061s0007, Araha.12501s0001, Araha.2754s0005, Araha.14249s0001, Araha.59185s0002, Araha.4954s0007, Araha.7999s0007, Araha.28382s0001, Araha.11756s0253, Araha.4066s0001, Araha.5599s0012, Araha.27788s0005, Araha.7314s0001, Araha.13532s0009, Araha.11756s0080, Araha.9027s0001, Araha.30177s0005, Araha.5176s0001, Araha.42121s0001, Araha.17508s0002, Araha.28740s0003, Araha.6499s0003, Araha.11756s0117,
Araha.7050s0002, Araha.35397s0005, Araha.8819s0011, Araha.1540s0002, Araha.10976s0014, Araha.6424s0010, Araha.14473s0003, Araha.1853s0004, Araha.2163s0004, Araha.3362s0015, Araha.20476s0004, Araha.6032s0003, Araha.16118s0003, Araha.21076s0003, Araha.52466s0001, Araha.22172s0001, Araha.9032s0003, Araha.5540s0005, Araha.15426s0001, Araha.35185s0001, Araha.25051s0002, Araha.12684s0001, Araha.1071s0002, Araha.14231s0006, Araha.23533s0001,
Araha.7100s0007, Araha.8819s0020, Araha.19412s0001, Araha.18459s0001, Araha.26186s0003, Araha.47392s0001, Araha.9992s0004, Araha.4128s0001, Araha.0792s0002, Araha.58825s0001, Araha.4408s0008, Araha.0173s0013
